Organism: Solanum melongena
Source: EggplantCyc enzyme list, placed on PMN pathways by enzyme name (computationally predicted pathway/genome database)

Steps:
1. phosphoenolpyruvate + D-erythrose 4-phosphate + H2O => 3-deoxy-D-arabino-heptulosonate 7-phosphate + phosphate (EC 2.5.1.54)
   enzyme: 3-deoxy-7-phosphoheptulonate synthase, encoded by SME2.5_00225.1_G00003.1, SME2.5_05121.1_G00005.1, SME2.5_06679.1_G00002.1, SME2.5_06679.1_G00003.1, SME2.5_06679.1_G00004.1
2. 3-deoxy-D-arabino-heptulosonate 7-phosphate => 3-dehydroquinate + phosphate (EC 4.2.3.4)
   enzyme: 3-dehydroquinate synthase, encoded by SME2.5_00243.1_G00016.1

Genes (6): SME2.5_00225.1_G00003.1, SME2.5_05121.1_G00005.1, SME2.5_06679.1_G00002.1, SME2.5_06679.1_G00003.1, SME2.5_06679.1_G00004.1, SME2.5_00243.1_G00016.1

This is the pathway 3-dehydroquinate biosynthesis I

Identifier: PWY-6164
Pathway class: 3-Dehydroquinate Biosynthesis
Part of: chorismate biosynthesis I
Linked pathways: D-erythrose 4-phosphate -> pentose phosphate pathway (non-oxidative branch); 3-dehydroquinate -> chorismate biosynthesis from 3-dehydroquinate; phosphoenolpyruvate -> Glycolysis
Evidence in the reference record: experimental

Summary (from the reference record of this pathway):
Chorismate is an intermediate in the synthesis of three amino acids: L-phenylalanine, L-tyrosine and L-tryptophan. In addition it is a precursor of folic acid, ubiquinone, menaquinone, and enterochelin [PMID 4200844]. Chorismate is synthesized from 3-dehydroquinate, which can be synthesized in different pathways in different organisms. In this pathway, which describes 3-dehydroquinate biosynthesis in bacteria, it is synthesized from the common central metabolism intermediate D-erythrose 4-phosphate in two steps. The pathway describes the first part of the shikimate pathway (see chorismate biosynthesis I), and is found in prokaryotes (mostly bacteria) and several eukaryotes, including ascomycete fungi, apicomplexans, plants and algae [PMID 16963634]. In Escherichia coli, the first reaction in the pathway is catalyzed by three separate enzymes, each of which is subject to feedback inhibition by one of the three amino acids that are synthesized from chorismate - L-phenylalanine, L-tyrosine and L-tryptophan. The enzyme subject to regulation by tryptophan (encoded by aroH) cannot be inhibited more than 60 percent, ensuring that sufficient enzymatic activity is present to permit synthesis of the other four metabolites synthesized from chorismate even in the presence of all three amino acids.
